Organism: Salmo salar. Proteins placed by automatic annotation (unreviewed entries).

Member: phosphoenolpyruvate carboxykinase (GTP) (EC 4.1.1.32). Genes: PPCKC (B5X4B1)
  oxaloacetate + GTP = phosphoenolpyruvate + GDP + CO2 [RHEA:10388]
  L-seryl-[protein] + GTP = O-phospho-L-seryl-[protein] + GDP + H(+) [RHEA:64020]
Member: fructose-bisphosphatase (EC 3.1.3.11). Genes: fbp2 (B5DGL9), F16P1 (C0PUI9), LOC106561989 (A0A1S3KTK8), LOC106568356 (A0A1S3LTB5)
  beta-D-fructose 1,6-bisphosphate + H2O = beta-D-fructose 6-phosphate + phosphate [RHEA:11064]
Member: glucose-6-phosphatase (EC 3.1.3.9). Genes: LOC106579337 (A0A1S3NGX4), LOC106589305 (A0A1S3Q3U3), LOC106601296 (A0A1S3R933), LOC106607196 (A0A1S3S4U9)
  D-glucose 6-phosphate + H2O = D-glucose + phosphate [RHEA:16689]
Member: triose-phosphate isomerase (EC 5.3.1.1); methylglyoxal synthase (EC 4.2.3.3). Genes: tpi1b (B5DGL3), TPIS (B5XB10), LOC106583351 (A0A1S3P5Q0)
  D-glyceraldehyde 3-phosphate = dihydroxyacetone phosphate [RHEA:18585]
  dihydroxyacetone phosphate = methylglyoxal + phosphate [RHEA:17937]
Member: pyruvate carboxylase (EC 6.4.1.1). Genes: LOC106563498 (A0A1S3L238), LOC106603157 (A0A1S3RIB8)
  hydrogencarbonate + pyruvate + ATP = oxaloacetate + ADP + phosphate + H(+) [RHEA:20844]
Other members. Genes: PPCKM (B5X3P1), PPCKC (C0HAP1), Q3YBN1, LOC100136543 (A0A1S2WYZ5), fbp2 (A0A1S2WZD7), tpi1b (A0A1S2WZD9), pck1 (A0A1S2X0M8), tpi1a (A0A1S3M2K1), pck2 (A0A1S3NI85), g6pc1a.1 (A0A1S3Q3Q8), g6pc3 (A0A1S3Q5S7), LOC106590260 (A0A1S3Q997)

Pathway: gluconeogenesis (carbohydrate biosynthesis) in Salmo salar.
